Terpenoid backbone biosynthesis - Phlebotomus papatasi
KEGG pathway ppap00900
Organism: Phlebotomus papatasi (Eukaryotes > Animals > Insects > Diptera)
Projected from a reference pathway through KEGG orthologs, so not all of it need apply to this organism.
Only part of this genome's gene assignments is listed here.
Class: Metabolism > Metabolism of terpenoids and polyketides

Terpenoids, also known as isoprenoids, are a large class of natural products consisting of isoprene (C5) units. There are two biosynthetic pathways, the mevalonate pathway and the non-mevalonate pathway or the MEP/DOXP pathway, for the terpenoid building blocks: isopentenyl diphosphate (IPP) and dimethylallyl diphosphate (DMAPP). The action of prenyltransferases then generates higher-order building blocks: geranyl diphosphate (GPP), farsenyl diphosphate (FPP), and geranylgeranyl diphosphate (GGPP), which are the precursors of monoterpenoids (C10), sesquiterpenoids (C15), and diterpenoids (C20), respectively. Condensation of these building blocks gives rise to the precursors of sterols (C30) and carotenoids (C40). The MEP/DOXP pathway is absent in higher animals and fungi, but in green plants the MEP/DOXP and mevalonate pathways co-exist in separate cellular compartments. The MEP/DOXP pathway, operating in the plastids, is responsible for the formation of essential oil monoterpenes and linalyl acetate, some sesquiterpenes, diterpenes, and carotenoids and phytol. The mevalonate pathway, operating in the cytosol, gives rise to triterpenes, sterols, and most sesquiterpenes.

## C5 isoprenoid biosynthesis, mevalonate pathway (module M00095, complete in this genome)
1) Acetyl-CoA <=> Acetoacetyl-CoA. Reaction R00238.
2) Acetoacetyl-CoA + Acetyl-CoA => (S)-3-Hydroxy-3-methylglutaryl-CoA. (S)-3-Hydroxy-3-methylglutaryl-CoA + CoA <=> Acetyl-CoA + H2O + Acetoacetyl-CoA (R01978, EC 2.3.3.10). Catalysed by hydroxymethylglutaryl-CoA synthase: 129801654.
3) (S)-3-Hydroxy-3-methylglutaryl-CoA => (R)-Mevalonate. (R)-Mevalonate + CoA + 2 NADP+ <=> (S)-3-Hydroxy-3-methylglutaryl-CoA + 2 NADPH + 2 H+ (R02082, EC 1.1.1.34). Catalysed by hydroxymethylglutaryl-CoA reductase (NADPH): Hmgcr (129798855).
4) (R)-Mevalonate => (R)-5-Phosphomevalonate. ATP + (R)-Mevalonate <=> ADP + (R)-5-Phosphomevalonate (R02245, EC 2.7.1.36). Catalysed by mevalonate kinase: 129808047.
5) (R)-5-Phosphomevalonate => (R)-5-Diphosphomevalonate. ATP + (R)-5-Phosphomevalonate <=> ADP + (R)-5-Diphosphomevalonate (R03245, EC 2.7.4.2). Catalysed by phosphomevalonate kinase: 129807663.
6) (R)-5-Diphosphomevalonate => Isopentenyl diphosphate. ATP + (R)-5-Diphosphomevalonate <=> ADP + Orthophosphate + Isopentenyl diphosphate + CO2 (R01121, EC 4.1.1.33). Catalysed by diphosphomevalonate decarboxylase: Mvd (129807764).
7) Isopentenyl diphosphate <=> Dimethylallyl diphosphate. Reaction R01123.

## C10-C20 isoprenoid biosynthesis, non-plant eukaryotes (module M00367, complete in this genome)
1) Dimethylallyl diphosphate + Isopentenyl diphosphate => Geranyl diphosphate. Dimethylallyl diphosphate + Isopentenyl diphosphate <=> Diphosphate + Geranyl diphosphate (R01658, EC 2.5.1.1). Catalysed by farnesyl diphosphate synthase: 129799695, 129800300, 129801118, 129802095, 129803241, 129809726; geranylgeranyl diphosphate synthase, type III: qm (129804655).
2) Geranyl diphosphate + Isopentenyl diphosphate => trans,trans-Farnesyl diphosphate. Geranyl diphosphate + Isopentenyl diphosphate <=> Diphosphate + trans,trans-Farnesyl diphosphate (R02003, EC 2.5.1.10). Catalysed by farnesyl diphosphate synthase: 129799695, 129800300, 129801118, 129802095, 129803241, 129809726; geranylgeranyl diphosphate synthase, type III: qm.
3) trans,trans-Farnesyl diphosphate + Isopentenyl diphosphate => Geranylgeranyl diphosphate. trans,trans-Farnesyl diphosphate + Isopentenyl diphosphate <=> Diphosphate + Geranylgeranyl diphosphate (R02061, EC 2.5.1.29). Catalysed by geranylgeranyl diphosphate synthase, type III: qm.

## Further reactions
* trans,trans-Farnesyl diphosphate => ditrans,polycis-Polyprenyl diphosphate. trans,trans-Farnesyl diphosphate + n Isopentenyl diphosphate <=> ditrans,polycis-Polyprenyl diphosphate + n Diphosphate (R05556, EC 2.5.1.87). Catalysed by dehydrodolichyl diphosphate syntase complex subunit NUS1: Tango14 (129806235).
* (2E,6E)-Farnesol <=> 2-trans,6-trans-Farnesal. (2E,6E)-Farnesol + NADP+ <=> 2-trans,6-trans-Farnesal + NADPH + H+ (R03264, EC 1.1.1.216). Catalysed by NADP+-dependent farnesol dehydrogenase: 129802675, 129807882, 129807885, 129807887, 129809533.
* trans,trans-Farnesyl diphosphate => all-trans-Decaprenyl diphosphate. trans,trans-Farnesyl diphosphate + 7 Isopentenyl diphosphate <=> all-trans-Decaprenyl diphosphate + 7 Diphosphate (R09249, EC 2.5.1.91). Catalysed by decaprenyl-diphosphate synthase subunit 1: qless (129798940); decaprenyl-diphosphate synthase subunit 2: Pdss2 (129803893).
* trans,trans-Farnesyl diphosphate => S-Farnesyl protein. trans,trans-Farnesyl diphosphate + Protein-cysteine <=> S-Farnesyl protein + Diphosphate (R09844, EC 2.5.1.58). Catalysed by protein farnesyltransferase subunit beta: Fntb (129798575); protein farnesyltransferase/geranylgeranyltransferase type-1 subunit alpha: Fnta (129801338).
* S-Farnesyl protein => Protein C-terminal S-farnesyl-L-cysteine. S-Farnesyl protein + H2O <=> Protein C-terminal S-farnesyl-L-cysteine + Peptide (R09845, EC 3.4.24.84). Catalysed by STE24 endopeptidase: 129802806; intramembrane prenyl-peptidase: Sras (129798592).
* Protein C-terminal S-farnesyl-L-cysteine => Protein C-terminal S-farnesyl-L-cysteine methyl ester. S-Adenosyl-L-methionine + Protein C-terminal S-farnesyl-L-cysteine <=> S-Adenosyl-L-homocysteine + Protein C-terminal S-farnesyl-L-cysteine methyl ester (R04496, EC 2.1.1.100). Catalysed by protein-S-isoprenylcysteine O-methyltransferase: ste14 (129799093).

## Modules complete in this genome
* C10-C20 isoprenoid biosynthesis, non-plant eukaryotes (M00367)
* C5 isoprenoid biosynthesis, mevalonate pathway (M00095)
